A KEGG organism pathway
Organism: Mastomys coucha (southern multimammate mouse) (Eukaryotes > Animals > Mammals > Rodents)
Projected from a reference pathway through KEGG orthologs, so not all of it need apply to this organism.

Reaction sequence 1
1. Propanoyl-CoA => (S)-Methylmalonyl-CoA. ATP + Propanoyl-CoA + HCO3- <=> ADP + Orthophosphate + (S)-Methylmalonyl-CoA (R01859, EC 6.4.1.3). Catalysed by propionyl-CoA carboxylase alpha subunit: Pcca (116084663); propionyl-CoA carboxylase beta subunit: Pccb (116072928).
2. (S)-Methylmalonyl-CoA => (R)-Methylmalonyl-CoA. (R)-Methylmalonyl-CoA <=> (S)-Methylmalonyl-CoA (R02765, EC 5.1.99.1). Catalysed by methylmalonyl-CoA/ethylmalonyl-CoA epimerase: Mcee (116102338).
3. (R)-Methylmalonyl-CoA <=> Succinyl-CoA (R00833, EC 5.4.99.2). Catalysed by methylmalonyl-CoA mutase: Mmut (116074498).

Reaction sequence 2 (genes listed for only part of it)
1. D-Ribulose 1,5-bisphosphate => 2-Phosphoglycolate + 3-Phospho-D-glycerate. Reaction R03140. No gene is listed for this step.
2. 2-Phosphoglycolate => Glycolate. 2-Phosphoglycolate + H2O <=> Glycolate + Orthophosphate (R01334, EC 3.1.3.18). Catalysed by phosphoglycolate phosphatase: Pgp (116078497).
3. Glycolate + Oxygen <=> Glyoxylate + Hydrogen peroxide (R00475, EC 1.1.3.15). Catalysed by (S)-2-hydroxy-acid oxidase: Hao1 (116092378), 116093253.
4. Hydrogen peroxide => Oxygen. 2 Hydrogen peroxide <=> Oxygen + 2 H2O (R00009, EC 1.11.1.6). Catalysed by catalase: Cat (116090569).
5. From the product of step 3: Glyoxylate + L-Glutamate => 2-Oxoglutarate + Glycine. Glycine + 2-Oxoglutarate <=> Glyoxylate + L-Glutamate (R00372, EC 2.6.1.44). Catalysed by alanine-glyoxylate transaminase / (R)-3-amino-2-methylpropionate-pyruvate transaminase: Agxt2 (116083222); alanine-glyoxylate transaminase / serine-glyoxylate transaminase / serine-pyruvate transaminase: Agxt (116089309).
* Alternative to step 5: Glyoxylate => Glycine. L-Alanine + Glyoxylate <=> Pyruvate + Glycine (R00369, EC 2.6.1.44). Catalysed by alanine-glyoxylate transaminase / (R)-3-amino-2-methylpropionate-pyruvate transaminase: Agxt2; alanine-glyoxylate transaminase / serine-glyoxylate transaminase / serine-pyruvate transaminase: Agxt.
6. Glycine => L-Serine. 5,10-Methylenetetrahydrofolate + Glycine + H2O <=> Tetrahydrofolate + L-Serine (R00945, EC 2.1.2.1). Catalysed by glycine hydroxymethyltransferase: Shmt2 (116076178), Shmt1 (116079134).
7. L-Serine + Glyoxylate <=> Hydroxypyruvate + Glycine (R00588, EC 2.6.1.45). Catalysed by alanine-glyoxylate transaminase / serine-glyoxylate transaminase / serine-pyruvate transaminase: Agxt.
8. Hydroxypyruvate => D-Glycerate. D-Glycerate + NAD+ <=> Hydroxypyruvate + NADH + H+ (R01388, EC 1.1.1.81). Catalysed by glyoxylate/hydroxypyruvate reductase: Grhpr (116095934). Alternatively: D-Glycerate + NADP+ <=> Hydroxypyruvate + NADPH + H+ (R01392, EC 1.1.1.79, 1.1.1.81). Catalysed by glyoxylate/hydroxypyruvate reductase: Grhpr.
9. D-Glycerate => 3-Phospho-D-glycerate. Reaction R01514. No gene is listed for this step.
10. From the product of step 7: Glycine => Ammonia. Glycine + Tetrahydrofolate + NAD+ <=> 5,10-Methylenetetrahydrofolate + Ammonia + CO2 + NADH + H+ (R01221, EC 1.4.1.27). Catalysed by glycine cleavage system P protein (glycine dehydrogenase): Gldc (116103725); dihydrolipoyl dehydrogenase: Dld (116080789); glycine cleavage system T protein (aminomethyltransferase): Amt (116073977); glycine cleavage system H protein: Gcsh (116070247), 116086274.

Reaction sequence 3 (genes listed for only part of it)
1. Acetyl-CoA + Oxaloacetate <=> Citrate. Citrate + CoA <=> Acetyl-CoA + H2O + Oxaloacetate (R00351, EC 2.3.3.1). Catalysed by citrate synthase: Cs (116075769).
2. Citrate <=> cis-Aconitate. Citrate <=> cis-Aconitate + H2O (R01325, EC 4.2.1.3). Catalysed by aconitate hydratase: Aco2 (116076463), Aco1 (116095817).
3. cis-Aconitate <=> Isocitrate. Isocitrate <=> cis-Aconitate + H2O (R01900, EC 4.2.1.3). Catalysed by aconitate hydratase: Aco2, Aco1.
4. Isocitrate => Glyoxylate. Reaction R00479. No gene is listed for this step.
5. Acetyl-CoA + Glyoxylate => (S)-Malate. Reaction R00472 or R00473 then R10612. No gene is listed for this step.
6. (S)-Malate <=> Oxaloacetate. (S)-Malate + NAD+ <=> Oxaloacetate + NADH + H+ (R00342, EC 1.1.1.37). Catalysed by malate dehydrogenase: Mdh1 (116071128); malate dehydrogenase: Mdh2 (116068547).

Further reactions
* Acetyl-CoA => Acetoacetyl-CoA. 2 Acetyl-CoA <=> CoA + Acetoacetyl-CoA (R00238, EC 2.3.1.9). Catalysed by acetyl-CoA C-acetyltransferase: Acat1 (116072582), Acat2 (116077243).
* (2S)-Ethylmalonyl-CoA <=> (2R)-Ethylmalonyl-CoA (R09979, EC 5.1.99.1). Catalysed by methylmalonyl-CoA/ethylmalonyl-CoA epimerase: Mcee.
* Glycolate <=> Glyoxylate. Glycolate + NADP+ <=> Glyoxylate + NADPH + H+ (R00465, EC 1.1.1.79). Catalysed by glyoxylate/hydroxypyruvate reductase: Grhpr.
* L-Glutamate => L-Glutamine. ATP + L-Glutamate + Ammonia <=> ADP + Orthophosphate + L-Glutamine (R00253, EC 6.3.1.2). Catalysed by glutamine synthetase: Glul (116101519).
* Hydroxypyruvate <=> 2-Hydroxy-3-oxopropanoate (R01394, EC 5.3.1.22). Catalysed by hydroxypyruvate isomerase: Hyi (116096521).
* D-Glycerate => 2-Phospho-D-glycerate. D-Glycerate + ATP <=> 2-Phospho-D-glycerate + ADP (R08572, EC 2.7.1.165). Catalysed by glycerate 2-kinase: Glyctk (116072051).
* Acetate => Acetyl-CoA. ATP + Acetate + CoA <=> AMP + Diphosphate + Acetyl-CoA (R00235, EC 6.2.1.1). Catalysed by acetyl-CoA synthetase: Acss1 (116091131), Acss2 (116091237).
* 4-Hydroxy-2-oxoglutarate <=> Pyruvate + Glyoxylate (R00470, EC 4.1.3.16). Catalysed by 4-hydroxy-2-oxoglutarate aldolase: Hoga1 (116103842).
* N-Formylderivatives => Formate. L-Formylkynurenine + H2O <=> Formate + L-Kynurenine (R01959, EC 3.5.1.9). Catalysed by arylformamidase: Afmid (116077418).

Compounds on the reference map, across all species
Oxygen; CO2; Ammonia; Pyruvate; Acetyl-CoA; L-Glutamate; 2-Oxoglutarate; Hydrogen peroxide; Acetate; Oxaloacetate; Glycine; Succinate; Glyoxylate; L-Aspartate; Formate; L-Glutamine; L-Serine; Succinyl-CoA; Propanoyl-CoA; Glycerone phosphate; Butanoyl-CoA; (S)-Malate; Citrate; Glycolate; Hydroxypyruvate; 3-Phospho-D-glycerate; Oxalate; D-Glycerate; Glycolaldehyde; Isocitrate; Oxalyl-CoA; Acetoacetyl-CoA; cis-Aconitate; meso-Tartaric acid; 2-Phospho-D-glycerate; (S)-Methylmalonyl-CoA; Formyl-CoA; Crotonoyl-CoA; Pentanoyl-CoA; (R,R)-Tartaric acid; Dihydroxyfumarate; 2-Phosphoglycolate; 4-Hydroxy-2-oxoglutarate; 2-Hydroxy-3-oxopropanoate; D-Ribulose 1,5-bisphosphate; (R)-Methylmalonyl-CoA; Ethylene glycol; Mesaconate; 3-Ethylmalate; 3-Oxalomalate; 3-Propylmalate; Formyl phosphate; 2-Hydroxy-3-oxoadipate; 2-Hydroxy-3-oxosuccinate; trans-2,3-Epoxysuccinate; (R)-3-Hydroxybutanoyl-CoA; L-threo-3-Methylaspartate; L-Malyl-CoA; Iminoaspartate; L-erythro-3-Methylmalyl-CoA; 2-Methylfumaryl-CoA; N-Formylderivatives; (2S)-Ethylmalonyl-CoA; (2S)-Methylsuccinyl-CoA; D-erythro-3-Hydroxyaspartate; (2R)-Ethylmalonyl-CoA; D-Ribulose 1-phosphate

The pathway described above: Glyoxylate and dicarboxylate metabolism - Mastomys coucha (southern multimammate mouse)
KEGG pathway mcoc00630
Class: Metabolism > Carbohydrate metabolism

Modules complete in this genome
* Propanoyl-CoA metabolism, propanoyl-CoA => succinyl-CoA (M00741)
* Glycine cleavage system (M00621)

Related pathways
* Glycolysis / Gluconeogenesis; Citrate cycle (TCA cycle); Pentose phosphate pathway; Ascorbate and aldarate metabolism; Fatty acid degradation; Purine metabolism; Alanine, aspartate and glutamate metabolism; Glycine, serine and threonine metabolism; Cysteine and methionine metabolism; Pyruvate metabolism; Vitamin B6 metabolism; Nitrogen metabolism
